Organism: Paludibaculum fermentans P105, genome GCF_015277775.1 (Acidobacteriota); 2 of 3 orthologous groups of one pathway present.

- LipA, Lipoate synthase (COG0320; EC 2.8.1.8): IRI77_RS04685 (WP_194450919.1, 310 aa), IRI77_RS30650 (WP_228486403.1, 311 aa)
- LipB, Lipoate-protein ligase B (COG0321; EC 2.3.1.181): IRI77_RS20945 (WP_194446970.1, 216 aa)
Not found in this genome: LplA (COG0095)

Pathway or system: Lipoate biosynthesis.
